7,8-dihydroneopterin triphosphate biosynthesis in Novosphingobium nitrogenifigens DSM 19370

Class: Cofactor biosynthesis. Proteins placed by automatic annotation (unreviewed entries).

Sub-pathway: 7,8-dihydroneopterin triphosphate from GTP
Step 1 of 1: GTP cyclohydrolase I (EC 3.5.4.16). Genes: folE (Y88_0748, F1Z9Q1), folE (Y88_3845, F1ZCX8)
  GTP + H2O = 7,8-dihydroneopterin 3'-triphosphate + formate + H(+) [RHEA:17473]
